Nitrate assimilation

Organism: Lupinus angustifolius
Source: Plant Reactome R-LAN-1119291; GO: nitrate assimilation (GO:0042128)

Inferred computationally, by protein orthology, from the curated rice pathway; names of forms and residue numbers follow that pathway's proteins.

Part of: Inorganic nutrients metabolism

Steps (the source gives no order):

Reaction 1: Formation of L-Gln from L-Glu in cytosol
Equation: NH3 + ATP + L-Glu -> ADP + L-Gln + Pi
Takes place in: cytosol
Catalyst: glutamate-ammonia ligase, glutamine synthetase activity (EC 6.3.1.2)
Where:
  L-Glu = L-glutamate(1-)
  L-Gln = L-glutamine zwitterion
  glutamate-ammonia ligase = any of LOC109343062, Homologues of glutamate-ammonia ligase
  Homologues of glutamate-ammonia ligase = any of LOC109326037, LOC109345133, LOC109359153, LOC109357445, LOC109330352, LOC109337853
Leads on, in another pathway, to: L-glutamine+2-oxaloglutarate+ 2 reduced ferredoxins->2 L-glutamate+2 oxidized ferredoxins (in Glutamate biosynthesis V); glutamate synthesis (NADH dependent) plastidic (in Glutamate biosynthesis IV)

Reaction 2: nitrate reductase (NADH)
Equation: H+ + NADH + NO3- -> H2O + NAD+ + Nitrite
Takes place in: cytosol
Catalyst: Homologues of nitrate reductase (LOC_OS02G53130), nitrate reductase (NADH) activity (EC 1.7.1.1)
Where:
  NO3- = nitrate
  Homologues of nitrate reductase (LOC_OS02G53130) = any of LOC109328054, LOC109360020

Members (9): LOC109326037, LOC109328054, LOC109330352, LOC109337853, LOC109343062, LOC109345133, LOC109357445, LOC109359153, LOC109360020